Pathway: Valine, leucine and isoleucine degradation - Mixta calida
KEGG pathway pcd00280
Organism: Mixta calida (Prokaryotes > Bacteria > Enterobacteria > Mixta)
Projected from a reference pathway through KEGG orthologs, so not all of it need apply to this organism.
Class: Metabolism > Amino acid metabolism

[Reactions]
* L-Leucine <=> 4-Methyl-2-oxopentanoate. L-Leucine + 2-Oxoglutarate <=> 4-Methyl-2-oxopentanoate + L-Glutamate (R01090, EC 2.6.1.42). Catalysed by branched-chain amino acid aminotransferase: C2E16_19845.
* Enzyme N6-(dihydrolipoyl)lysine => Enzyme N6-(lipoyl)lysine. Enzyme N6-(dihydrolipoyl)lysine + NAD+ <=> Enzyme N6-(lipoyl)lysine + NADH + H+ (R07618, EC 1.8.1.4). Catalysed by dihydrolipoyl dehydrogenase: lpdA (C2E16_04375).
* 2-Methylbut-2-enoyl-CoA => (2S,3S)-3-Hydroxy-2-methylbutanoyl-CoA. (2S,3S)-3-Hydroxy-2-methylbutanoyl-CoA <=> 2-Methylbut-2-enoyl-CoA + H2O (R04204, EC 4.2.1.17). Catalysed by 3-hydroxyacyl-CoA dehydrogenase / enoyl-CoA hydratase / 3-hydroxybutyryl-CoA epimerase: fadJ (C2E16_14800); 3-hydroxyacyl-CoA dehydrogenase / enoyl-CoA hydratase / 3-hydroxybutyryl-CoA epimerase / enoyl-CoA isomerase: C2E16_19480.
* (2S,3S)-3-Hydroxy-2-methylbutanoyl-CoA <=> 2-Methylacetoacetyl-CoA. (2S,3S)-3-Hydroxy-2-methylbutanoyl-CoA + NAD+ <=> 2-Methylacetoacetyl-CoA + NADH + H+ (R04203, EC 1.1.1.35). Catalysed by 3-hydroxyacyl-CoA dehydrogenase / enoyl-CoA hydratase / 3-hydroxybutyryl-CoA epimerase: fadJ; 3-hydroxyacyl-CoA dehydrogenase / enoyl-CoA hydratase / 3-hydroxybutyryl-CoA epimerase / enoyl-CoA isomerase: C2E16_19480.
* 2-Methylacetoacetyl-CoA => Propanoyl-CoA + Acetyl-CoA. Propanoyl-CoA + Acetyl-CoA <=> CoA + 2-Methylacetoacetyl-CoA (R00927, EC 2.3.1.16). Catalysed by acetyl-CoA acyltransferase: C2E16_19485.
* Acetyl-CoA <=> Acetoacetyl-CoA. 2 Acetyl-CoA <=> CoA + Acetoacetyl-CoA (R00238, EC 2.3.1.16). Catalysed by acetyl-CoA acyltransferase: C2E16_19485.
* 2-Methylprop-2-enoyl-CoA => (S)-3-Hydroxyisobutyryl-CoA. 2-Methylprop-2-enoyl-CoA + H2O <=> (S)-3-Hydroxyisobutyryl-CoA (R04224, EC 4.2.1.17). Catalysed by 3-hydroxyacyl-CoA dehydrogenase / enoyl-CoA hydratase / 3-hydroxybutyryl-CoA epimerase: fadJ; 3-hydroxyacyl-CoA dehydrogenase / enoyl-CoA hydratase / 3-hydroxybutyryl-CoA epimerase / enoyl-CoA isomerase: C2E16_19480.
* (S)-3-Hydroxyisobutyrate <=> (S)-Methylmalonate semialdehyde. (S)-3-Hydroxyisobutyrate + NAD+ <=> (S)-Methylmalonate semialdehyde + NADH + H+ (R05066, EC 1.1.1.31). Catalysed by 3-hydroxyisobutyrate dehydrogenase: C2E16_10520.
* 3-Methylcrotonyl-CoA <=> 3-Hydroxyisovaleryl-CoA. 3-Hydroxyisovaleryl-CoA <=> 3-Methylcrotonyl-CoA + H2O (R04137, EC 4.2.1.17). Catalysed by 3-hydroxyacyl-CoA dehydrogenase / enoyl-CoA hydratase / 3-hydroxybutyryl-CoA epimerase: fadJ; 3-hydroxyacyl-CoA dehydrogenase / enoyl-CoA hydratase / 3-hydroxybutyryl-CoA epimerase / enoyl-CoA isomerase: C2E16_19480.
* L-Valine <=> 3-Methyl-2-oxobutanoic acid. L-Valine + 2-Oxoglutarate <=> 3-Methyl-2-oxobutanoic acid + L-Glutamate (R01214, EC 2.6.1.42). Catalysed by branched-chain amino acid aminotransferase: C2E16_19845.
* 2-Methyl-3-oxopropanoate => Propanoyl-CoA. 2-Methyl-3-oxopropanoate + CoA + NAD+ <=> Propanoyl-CoA + CO2 + NADH + H+ (R00922, EC 1.2.1.27). Catalysed by malonate-semialdehyde dehydrogenase (acetylating) / methylmalonate-semialdehyde dehydrogenase: mmsA (C2E16_01510).
* L-Isoleucine <=> (S)-3-Methyl-2-oxopentanoic acid. L-Isoleucine + 2-Oxoglutarate <=> (S)-3-Methyl-2-oxopentanoic acid + L-Glutamate (R02199, EC 2.6.1.42). Catalysed by branched-chain amino acid aminotransferase: C2E16_19845.
* L-3-Aminoisobutanoate <=> (S)-Methylmalonate semialdehyde. L-3-Aminoisobutanoate + 2-Oxoglutarate <=> (S)-Methylmalonate semialdehyde + L-Glutamate (R04188, EC 2.6.1.22). Catalysed by 4-aminobutyrate aminotransferase / (S)-3-amino-2-methylpropionate transaminase / 5-aminovalerate transaminase: gabT (C2E16_13545).
